IMP biosynthesis via de novo pathway in Microbacterium terrae

Class: Purine metabolism. Proteins placed by automatic annotation (unreviewed entries).

Sub-pathway: IMP from 5-formamido-1-(5-phospho-D-ribosyl)imidazole-4-carboxamide
Step 1 of 1: IMP cyclohydrolase (EC 3.5.4.10); phosphoribosylaminoimidazolecarboxamide formyltransferase (EC 2.1.2.3). Genes: purH (RS81_01951, A0A0M2GZI0)
  IMP + H2O = 5-formamido-1-(5-phospho-D-ribosyl)imidazole-4-carboxamide [RHEA:18445]
  (6R)-10-formyltetrahydrofolate + 5-amino-1-(5-phospho-beta-D-ribosyl)imidazole-4-carboxamide = 5-formamido-1-(5-phospho-D-ribosyl)imidazole-4-carboxamide + (6S)-5,6,7,8-tetrahydrofolate [RHEA:22192]

Sub-pathway: N(1)-(5-phospho-D-ribosyl)glycinamide from 5-phospho-alpha-D-ribose 1-diphosphate
Step 1 of 2: amidophosphoribosyltransferase (EC 2.4.2.14). Genes: purF (RS81_00214, A0A0M2HLV3)
  5-phospho-beta-D-ribosylamine + L-glutamate + diphosphate = 5-phospho-alpha-D-ribose 1-diphosphate + L-glutamine + H2O [RHEA:14905]
Step 2 of 2: phosphoribosylamine--glycine ligase (EC 6.3.4.13). Genes: purD (RS81_00537, A0A0M2HIS0)
  5-phospho-beta-D-ribosylamine + glycine + ATP = N(1)-(5-phospho-beta-D-ribosyl)glycinamide + ADP + phosphate + H(+) [RHEA:17453]

Sub-pathway: N(2)-formyl-N(1)-(5-phospho-D-ribosyl)glycinamide from N(1)-(5-phospho-D-ribosyl)glycinamide (10-formyl THF route)
Step 1 of 1: phosphoribosylglycinamide formyltransferase 1 (EC 2.1.2.2). Genes: purN (RS81_01952, A0A0M2H008)
  N(1)-(5-phospho-beta-D-ribosyl)glycinamide + (6R)-10-formyltetrahydrofolate = N(2)-formyl-N(1)-(5-phospho-beta-D-ribosyl)glycinamide + (6S)-5,6,7,8-tetrahydrofolate + H(+) [RHEA:15053]

Sub-pathway: 5-amino-1-(5-phospho-D-ribosyl)imidazole from N(2)-formyl-N(1)-(5-phospho-D-ribosyl)glycinamide
Step 1 of 2: phosphoribosylformylglycinamidine synthase (EC 6.3.5.3). Genes: purL (RS81_02806, A0A0M2H2S8), purS (RS81_00552, A0A0M2HIT5)
  N(2)-formyl-N(1)-(5-phospho-beta-D-ribosyl)glycinamide + L-glutamine + ATP + H2O = 2-formamido-N(1)-(5-O-phospho-beta-D-ribosyl)acetamidine + L-glutamate + ADP + phosphate + H(+) [RHEA:17129]
Step 1 of 2: phosphoribosylformylglycinamidine synthase (EC 6.3.5.3); glutaminase (EC 3.5.1.2). Genes: purQ (RS81_00553, A0A0M2HHH1)
  N(2)-formyl-N(1)-(5-phospho-beta-D-ribosyl)glycinamide + L-glutamine + ATP + H2O = 2-formamido-N(1)-(5-O-phospho-beta-D-ribosyl)acetamidine + L-glutamate + ADP + phosphate + H(+) [RHEA:17129]
  L-glutamine + H2O = L-glutamate + NH4(+) [RHEA:15889]
Step 2 of 2: phosphoribosylformylglycinamidine cyclo-ligase (EC 6.3.3.1). Genes: purM (RS81_00213, A0A0M2HLT8)
  2-formamido-N(1)-(5-O-phospho-beta-D-ribosyl)acetamidine + ATP = 5-amino-1-(5-phospho-beta-D-ribosyl)imidazole + ADP + phosphate + H(+) [RHEA:23032]

Sub-pathway: 5-amino-1-(5-phospho-D-ribosyl)imidazole-4-carboxylate from 5-amino-1-(5-phospho-D-ribosyl)imidazole (N5-CAIR route)
Step 1 of 2: 5-(carboxyamino)imidazole ribonucleotide synthase (EC 6.3.4.18). Genes: purK (RS81_01305, A0A0M2H5F3)
  5-amino-1-(5-phospho-beta-D-ribosyl)imidazole + hydrogencarbonate + ATP = 5-carboxyamino-1-(5-phospho-D-ribosyl)imidazole + ADP + phosphate + 2 H(+) [RHEA:19317]
Step 2 of 2: 5-(carboxyamino)imidazole ribonucleotide mutase (EC 5.4.99.18). Genes: purE (RS81_01306, A0A0M2H5V6)
  5-carboxyamino-1-(5-phospho-D-ribosyl)imidazole + H(+) = 5-amino-1-(5-phospho-D-ribosyl)imidazole-4-carboxylate [RHEA:13193]

Sub-pathway: 5-amino-1-(5-phospho-D-ribosyl)imidazole-4-carboxamide from 5-amino-1-(5-phospho-D-ribosyl)imidazole-4-carboxylate
Step 1 of 2: phosphoribosylaminoimidazolesuccinocarboxamide synthase (EC 6.3.2.6). Genes: purC (RS81_00544, A0A0M2HC87)
  5-amino-1-(5-phospho-D-ribosyl)imidazole-4-carboxylate + L-aspartate + ATP = (2S)-2-[5-amino-1-(5-phospho-beta-D-ribosyl)imidazole-4-carboxamido]succinate + ADP + phosphate + 2 H(+) [RHEA:22628]

Sub-pathway: formate from 10-formyl-5,6,7,8-tetrahydrofolate
Step 1 of 1: formyltetrahydrofolate deformylase (EC 3.5.1.10). Genes: purU (RS81_01562, A0A0M2H2J2)
  (6R)-10-formyltetrahydrofolate + H2O = (6S)-5,6,7,8-tetrahydrofolate + formate + H(+) [RHEA:19833]
